Thiamine diphosphate biosynthesis in Vibrio halioticoli NBRC 102217

Class: Cofactor biosynthesis. Proteins placed by automatic annotation (unreviewed entries).

Sub-pathway: 4-methyl-5-(2-phosphoethyl)-thiazole from 5-(2-hydroxyethyl)-4-methylthiazole
Step 1 of 1: hydroxyethylthiazole kinase (EC 2.7.1.50). Genes: thiM (VHA01S_024_00220, V5FDE9)
  5-(2-hydroxyethyl)-4-methylthiazole + ATP = 4-methyl-5-(2-phosphooxyethyl)-thiazole + ADP + H(+) [RHEA:24212]

Sub-pathway: thiamine phosphate from 4-amino-2-methyl-5-diphosphomethylpyrimidine and 4-methyl-5-(2-phosphoethyl)-thiazole
Step 1 of 1: thiamine phosphate synthase (EC 2.5.1.3). Genes: thiE (VHA01S_024_00230, V5F391)
  4-methyl-5-(2-phosphooxyethyl)-thiazole + 4-amino-2-methyl-5-(diphosphooxymethyl)pyrimidine + H(+) = thiamine phosphate + diphosphate [RHEA:22328]
  2-(2-carboxy-4-methylthiazol-5-yl)ethyl phosphate + 4-amino-2-methyl-5-(diphosphooxymethyl)pyrimidine + 2 H(+) = thiamine phosphate + CO2 + diphosphate [RHEA:47848]
  2-[(2R,5Z)-2-carboxy-4-methylthiazol-5(2H)-ylidene]ethyl phosphate + 4-amino-2-methyl-5-(diphosphooxymethyl)pyrimidine + 2 H(+) = thiamine phosphate + CO2 + diphosphate [RHEA:47844]
Step 1 of 1: thiamine phosphate synthase (EC 2.5.1.3). Genes: thiE (VHA01S_066_00270, V5HP96)
  2-[(2R,5Z)-2-carboxy-4-methylthiazol-5(2H)-ylidene]ethyl phosphate + 4-amino-2-methyl-5-(diphosphooxymethyl)pyrimidine + 2 H(+) = thiamine phosphate + CO2 + diphosphate [RHEA:47844]
  4-methyl-5-(2-phosphooxyethyl)-thiazole + 4-amino-2-methyl-5-(diphosphooxymethyl)pyrimidine + H(+) = thiamine phosphate + diphosphate [RHEA:22328]
  2-(2-carboxy-4-methylthiazol-5-yl)ethyl phosphate + 4-amino-2-methyl-5-(diphosphooxymethyl)pyrimidine + 2 H(+) = thiamine phosphate + CO2 + diphosphate [RHEA:47848]

Sub-pathway: thiamine diphosphate from thiamine phosphate
Step 1 of 1: thiamine-phosphate kinase (EC 2.7.4.16). Genes: thiL (VHA01S_020_00830, V5FI35)
  thiamine phosphate + ATP = thiamine diphosphate + ADP [RHEA:15913]

Not placed at a step:
Member: tRNA uracil 4-sulfurtransferase (EC 2.8.1.4). Genes: thiI (VHA01S_020_00880, V5FI41)
  [ThiI sulfur-carrier protein]-S-sulfanyl-L-cysteine + a uridine in tRNA + 2 reduced [2Fe-2S]-[ferredoxin] + ATP + H(+) = [ThiI sulfur-carrier protein]-L-cysteine + a 4-thiouridine in tRNA + 2 oxidized [2Fe-2S]-[ferredoxin] + AMP + diphosphate [RHEA:24176]
  [ThiS sulfur-carrier protein]-C-terminal Gly-Gly-AMP + S-sulfanyl-L-cysteinyl-[cysteine desulfurase] + AH2 = [ThiS sulfur-carrier protein]-C-terminal-Gly-aminoethanethioate + L-cysteinyl-[cysteine desulfurase] + A + AMP + 2 H(+) [RHEA:43340]
Member: thiazole synthase (EC 2.8.1.10). Genes: thiG (VHA01S_066_00240, V5FQU6)
  [ThiS sulfur-carrier protein]-C-terminal-Gly-aminoethanethioate + 2-iminoacetate + 1-deoxy-D-xylulose 5-phosphate = [ThiS sulfur-carrier protein]-C-terminal Gly-Gly + 2-[(2R,5Z)-2-carboxy-4-methylthiazol-5(2H)-ylidene]ethyl phosphate + 2 H2O + H(+) [RHEA:26297]
Member: aminopyrimidine aminohydrolase (EC 3.5.99.2). Genes: VHA01S_024_00210 (V5FL58)
  4-amino-5-aminomethyl-2-methylpyrimidine + H2O = 4-amino-5-hydroxymethyl-2-methylpyrimidine + NH4(+) [RHEA:31799]
  thiamine + H2O = 5-(2-hydroxyethyl)-4-methylthiazole + 4-amino-5-hydroxymethyl-2-methylpyrimidine + H(+) [RHEA:17509]
Other members. Genes: thiD (VHA01S_024_00160, V5FL52)
